EMBL GEMs Streptosporangium roseum DSM 43021: Glycine and Serine Metabolism
Organism: Streptosporangium roseum DSM 43021
9 reactions and 17 genes.
The model file names no subsystems; reactions are grouped by the subsystem or pathway that their identifiers have in BiGG, VMH, KEGG or MetaCyc, so a group may be only a fragment of its pathway.

reaction | equation | compartment | EC | gene rule | PMID
D-serine dehydrogenase | Nicotinamide adenine dinucleotide phosphate + D-Serine <-> 2-Aminomalonate semialdehyde + H+ + Nicotinamide adenine dinucleotide phosphate - reduced | cytosol | - | WP_012887705.1 | -
L-serine dehydrogenase | Nicotinamide adenine dinucleotide phosphate + L-Serine <-> 2-Aminomalonate semialdehyde + H+ + Nicotinamide adenine dinucleotide phosphate - reduced | cytosol | 1.1.1.276 | WP_012887705.1 or WP_012895072.1 | -
Phosphoglycerate dehydrogenase | 3-Phospho-D-glycerate + Nicotinamide adenine dinucleotide -> 3-Phosphohydroxypyruvate + H+ + Nicotinamide adenine dinucleotide - reduced | cytosol | 1.1.1.95 | WP_012890213.1 or WP_012894432.1 or WP_012894620.1 | -
Phosphoserine transaminase | 3-Phosphohydroxypyruvate + L-Glutamate -> 2-Oxoglutarate + O-Phospho-L-serine | cytosol | 2.6.1.52 | WP_012887751.1 | -
Phosphoserine phosphatase (L-serine) | H2O + O-Phospho-L-serine -> Phosphate + L-Serine | cytosol | 3.1.3.3 | WP_012887271.1 or WP_012887312.1 | -
Glycine hydroxymethyltransferase, reversible | L-Serine + 5,6,7,8-Tetrahydrofolate <-> Glycine + H2O + 5,10-Methylenetetrahydrofolate | cytosol | 2.1.2.1 | WP_012888397.1 or WP_012890584.1 or WP_012893131.1 | -
Glycine C-acetyltransferase | Acetyl-CoA + Glycine <-> L-2-Amino-3-oxobutanoate + Coenzyme A | cytosol | 2.3.1.37 | WP_012895213.1 | -
L-serine deaminase | L-Serine -> Ammonium + Pyruvate | cytosol | 4.3.1.19 | WP_012888490.1 or WP_012890767.1 or WP_012894918.1 | -
L-threonine dehydrogenase | Nicotinamide adenine dinucleotide + L-Threonine -> L-2-Amino-3-oxobutanoate + H+ + Nicotinamide adenine dinucleotide - reduced | cytosol | 1.1.1.103 | WP_012891212.1 or WP_012895212.1 | -